Oxidative phosphorylation in Lacimicrobium alkaliphilum

Class: Energy metabolism. Proteins placed by automatic annotation (unreviewed entries).

Member: cytochrome-c oxidase (EC 7.1.1.9). Genes: AT746_04635 (A0A0U2QKA7), AT746_09635 (A0A0U3B034), AT746_18660 (A0A0U3B969)
  4 Fe(II)-[cytochrome c] + O2 + 8 H(+)(in) = 4 Fe(III)-[cytochrome c] + 2 H2O + 4 H(+)(out) [RHEA:11436]
Other members. Genes: AT746_09650 (A0A0U2Z6G2)
